Organism: Sphingomonas cavernae. Proteins placed by automatic annotation (unreviewed entries).

Member: L-erythrulose-1-phosphate isomerase (EC 5.3.1.33). Genes: tpiA (D3876_12580, A0A418WLV3)
  L-erythrulose 1-phosphate = D-erythrulose 4-phosphate [RHEA:49588]

Pathway: erythritol degradation (carbohydrate metabolism) in Sphingomonas cavernae.
